Organism: Weissella minor. Proteins placed by automatic annotation (unreviewed entries).

Sub-pathway: isopentenyl diphosphate from 1-deoxy-D-xylulose 5-phosphate
Step 3 of 6: 4-(cytidine 5'-diphospho)-2-C-methyl-D-erythritol kinase (EC 2.7.1.148). Genes: ispE (IV67_GL001752, A0A0R2JJG3)
  4-CDP-2-C-methyl-D-erythritol + ATP = 4-CDP-2-C-methyl-D-erythritol 2-phosphate + ADP + H(+) [RHEA:18437]

Pathway: isopentenyl diphosphate biosynthesis via DXP pathway (isoprenoid biosynthesis) in Weissella minor.
